Homologous recombination - Amycolatopsis mongoliensis
KEGG pathway amog03440
Organism: Amycolatopsis mongoliensis (Prokaryotes > Bacteria > Actinomycetota > Amycolatopsis)
The steps and any description are KEGG's general ones. This genome's genes are matched to them by orthology.
Class: Genetic Information Processing > Replication and repair

Homologous recombination (HR) is essential for the accurate repair of DNA double-strand breaks (DSBs), potentially lethal lesions. HR takes place in the late S-G2 phase of the cell cycle and involves the generation of a single-stranded region of DNA, followed by strand invasion, formation of a Holliday junction, DNA synthesis using the intact strand as a template, branch migration and resolution. It is investigated that RecA/Rad51 family proteins play a central role. The breast cancer susceptibility protein Brca2 and the RecQ helicase BLM (Bloom syndrome mutated) are tumor suppressors that maintain genome integrity, at least in part, through HR.

## Genes
- QRX60_11895: single-stranded DNA-binding protein [K03111]
- QRX60_17535: single-stranded DNA-binding protein [K03111]
- QRX60_47825: single-stranded DNA-binding protein [K03111]
- recF (QRX60_11515): DNA replication/repair protein RecF [K03629]
- recO (QRX60_49755): DNA repair protein RecO [K03584]
- recR (QRX60_13985): recombination mediator RecR [K06187]
- recA (QRX60_25430): recombinase RecA [K03553]
- polA (QRX60_47550): DNA polymerase I [K02335; EC 2.7.7.7]
- ruvA (QRX60_40760): Holliday junction branch migration protein RuvA [K03550]
- ruvB (QRX60_40755): Holliday junction branch migration DNA helicase RuvB [K03551; EC 5.6.2.4]
- ruvC (QRX60_40765): crossover junction endodeoxyribonuclease RuvC [K01159; EC 3.1.21.10]
- recG (QRX60_01920): ATP-dependent DNA helicase RecG [K03655; EC 5.6.2.4]
- dnaE (QRX60_00030): DNA polymerase III subunit alpha [K02337; EC 2.7.7.7]
- dnaN (QRX60_11525): DNA polymerase III subunit beta [K02338; EC 2.7.7.7]
- dnaN (QRX60_14305): DNA polymerase III subunit beta [K02338; EC 2.7.7.7]
- QRX60_13970: DNA polymerase III subunit gamma and tau [K02343; EC 2.7.7.7]
- holA (QRX60_50115): DNA polymerase III subunit delta [K02340; EC 2.7.7.7]
- QRX60_14550: DNA polymerase III subunit delta' [K02341; EC 2.7.7.7]
- QRX60_10575: 3'-5' exonuclease [K02342; EC 2.7.7.7]
- QRX60_24780: DEDD exonuclease domain-containing protein [K02342; EC 2.7.7.7]
- QRX60_27585: primosomal protein N' [K04066; EC 5.6.2.4]
